Organism: Enterococcus sulfureus ATCC 49903. Proteins placed by automatic annotation (unreviewed entries).

Sub-pathway: GMP from guanine
Step 1 of 1: hypoxanthine phosphoribosyltransferase (EC 2.4.2.8). Genes: I573_01101 (S0P1Z7)
  GMP + diphosphate = guanine + 5-phospho-alpha-D-ribose 1-diphosphate [RHEA:25424]
  IMP + diphosphate = hypoxanthine + 5-phospho-alpha-D-ribose 1-diphosphate [RHEA:17973]

Pathway: GMP biosynthesis via salvage pathway (purine metabolism) in Enterococcus sulfureus ATCC 49903.
